# Alanine, aspartate and glutamate metabolism - Ornithinimicrobium sp. INDO-MA30-4
KEGG pathway ord00250
Organism: Ornithinimicrobium sp. INDO-MA30-4 (Prokaryotes > Bacteria > Actinomycetota > Ornithinimicrobium)
Projected from a reference pathway through KEGG orthologs, so not all of it need apply to this organism.
Only part of this genome's gene assignments is listed here.
Class: Metabolism > Amino acid metabolism

Reactions:
  L-Glutamate <=> Ammonia + 2-Oxoglutarate. L-Glutamate + NADP+ + H2O <=> 2-Oxoglutarate + Ammonia + NADPH + H+ (R00248, EC 1.4.1.4). Catalysed by glutamate dehydrogenase (NADP+): gdhA (L0A91_05020).
  L-Glutamine => Ammonia + L-Glutamate. L-Glutamine + H2O <=> L-Glutamate + Ammonia (R00256, EC 3.5.1.2, 6.3.5.5). Catalysed by carbamoyl-phosphate synthase small subunit: carA (L0A91_03410); phosphoribosylformylglycinamidine synthase subunit PurQ / glutaminase: purQ (L0A91_15055).
  L-Glutamine => Carbamoyl phosphate. 2 ATP + L-Glutamine + HCO3- + H2O <=> 2 ADP + Orthophosphate + L-Glutamate + Carbamoyl phosphate (R00575, EC 6.3.5.5). Catalysed by carbamoyl-phosphate synthase small subunit: carA.
  (S)-1-Pyrroline-5-carboxylate <=> L-Glutamate. (S)-1-Pyrroline-5-carboxylate + NAD+ + 2 H2O <=> L-Glutamate + NADH + H+ (R00707, EC 1.2.1.88). Catalysed by 1-pyrroline-5-carboxylate dehydrogenase: pruA (L0A91_06680).
  (S)-1-Pyrroline-5-carboxylate <=> L-Glutamate. (S)-1-Pyrroline-5-carboxylate + NADP+ + 2 H2O <=> L-Glutamate + NADPH + H+ (R00708, EC 1.2.1.88). Catalysed by 1-pyrroline-5-carboxylate dehydrogenase: pruA.
  L-Alanine <=> Pyruvate. L-Alanine + 2-Oxoglutarate <=> Pyruvate + L-Glutamate (R00258, EC 2.6.1.2). Catalysed by alanine-synthesizing transaminase: L0A91_07560.
  Pyruvate => L-Alanine. L-Alanine + NAD+ + H2O <=> Pyruvate + Ammonia + NADH + H+ (R00396, EC 1.4.1.1). Catalysed by alanine dehydrogenase: ald (L0A91_00205).
